Protein translocation > nucleus > nucleocytoplasmic transport > cargo receptor activities > import karyopherin (IMB5)
Chlamydomonas reinhardtii, MapMan bin assignment (PLAZA 5.0)

Identifier: 23.5.1.2.6
Parent bin: Protein translocation > nucleus > nucleocytoplasmic transport > cargo receptor activities

Genes assigned to this bin (1):
- CHLRE_08g377450v5 (uncharacterized protein)
